S-adenosyl-L-methionine biosynthesis in Magnetospirillum molischianum DSM 120

Class: Amino-acid biosynthesis. Proteins placed by automatic annotation (unreviewed entries).

Sub-pathway: S-adenosyl-L-methionine from L-methionine
Step 1 of 1: methionine adenosyltransferase (EC 2.5.1.6). Genes: metK (PHAMO_290045, H8FTQ0)
  L-methionine + ATP + H2O = S-adenosyl-L-methionine + phosphate + diphosphate [RHEA:21080]
